Tyrosine, Tryptophan, and Phenylalanine Metabolism in Haemophilus felis CCUG 31170
Subsystem of EMBL GEMs Haemophilus felis CCUG 31170, a genome-scale metabolic model of Haemophilus felis CCUG 31170. It holds 21 reactions and 19 genes.
The model file names no subsystems; reactions are grouped by the subsystem or pathway that their identifiers have in BiGG, VMH, KEGG or MetaCyc, so a group may be only a fragment of its pathway.

reaction | equation | compartment | EC | gene rule | PMID
3-deoxy-D-arabino-heptulosonate 7-phosphate synthetase | D-Erythrose 4-phosphate + H2O + Phosphoenolpyruvate -> 2-Dehydro-3-deoxy-D-arabino-heptonate 7-phosphate + Phosphate | cytosol | 2.5.1.54 | WP_078239241.1 or WP_078240349.1 | -
3-dehydroquinate synthase | 2-Dehydro-3-deoxy-D-arabino-heptonate 7-phosphate -> 3-Dehydroquinate + Phosphate | cytosol | 4.2.3.4 | WP_078238713.1 | -
3-dehydroquinate dehydratase, irreversible | 3-Dehydroquinate -> 3-Dehydroshikimate + H2O | cytosol | 4.2.1.10 | WP_078239791.1 | -
Shikimate dehydrogenase | 3-Dehydroshikimate + H+ + NADPH <-> NADP+ + Shikimate | cytosol | 1.1.1.282 | WP_078240293.1 | -
Shikimate kinase | ATP + Shikimate -> ADP + H+ + Shikimate 5-phosphate | cytosol | 2.7.1.71 | WP_078238714.1 | -
3-phosphoshikimate 1-carboxyvinyltransferase | Phosphoenolpyruvate + Shikimate 5-phosphate <-> 5-O-(1-Carboxyvinyl)-3-phosphoshikimate + Phosphate | cytosol | 2.5.1.19 | WP_078239991.1 | -
Chorismate synthase | 5-O-(1-Carboxyvinyl)-3-phosphoshikimate -> Chorismate + Phosphate | cytosol | 4.2.3.5 | WP_078240583.1 | -
Anthranilate synthase | Chorismate + L-Glutamine -> Anthranilate + L-Glutamate + H+ + Pyruvate | cytosol | 4.1.3.27 | WP_078238872.1 and WP_078238874.1 | -
Anthranilate phosphoribosyltransferase | Anthranilate + 5-Phospho-alpha-D-ribose 1-diphosphate -> Diphosphate + N-(5-Phospho-D-ribosyl)anthranilate | cytosol | 2.4.2.18 | WP_078238872.1 | -
Phosphoribosylanthranilate isomerase (irreversible) | N-(5-Phospho-D-ribosyl)anthranilate -> 1-(2-Carboxyphenylamino)-1-deoxy-D-ribulose 5-phosphate | cytosol | 5.3.1.24 | WP_078238871.1 | -
Indole-3-glycerol-phosphate synthase | 1-(2-Carboxyphenylamino)-1-deoxy-D-ribulose 5-phosphate + H+ -> C'-(3-Indolyl)-glycerol 3-phosphate + CO2 + H2O | cytosol | 4.1.1.48 | WP_078238871.1 | -
Tryptophan synthase (indoleglycerol phosphate) | C'-(3-Indolyl)-glycerol 3-phosphate + L-Serine -> Glyceraldehyde 3-phosphate + H2O + L-Tryptophan | cytosol | 4.2.1.20 | WP_078238869.1 and WP_078238870.1 | -
Tryptophanase (L-tryptophan) | H2O + L-Tryptophan <-> Indole + Ammonium + Pyruvate | cytosol | 4.1.99.1 | WP_078240504.1 | -
Tryptophan synthase (indole) | Indole + L-Serine -> H2O + L-Tryptophan | cytosol | 4.2.1.20 | WP_078238869.1 and WP_078238870.1 | -
Tryptophan synthase (indoleglycerol phosphate) | C'-(3-Indolyl)-glycerol 3-phosphate -> Glyceraldehyde 3-phosphate + Indole | cytosol | 4.2.1.20 | WP_078238869.1 and WP_078238870.1 | -
Phenylalanine transaminase | 2-Oxoglutarate + L-Phenylalanine <-> L-Glutamate + Phenylpyruvate | cytosol | 2.6.1.9 | WP_078239203.1 or WP_078239975.1 | -
Tyrosine transaminase | 2-Oxoglutarate + L-Tyrosine <-> 3-(4-Hydroxyphenyl)pyruvate + L-Glutamate | cytosol | 2.6.1.1, 2.6.1.5, 2.6.1.57 | WP_078239203.1 or WP_078239975.1 | -
Chorismate mutase | Chorismate -> Prephenate | cytosol | 5.4.99.5 | WP_078239242.1 or WP_078240347.1 | -
Prephenate dehydrogenase | NAD+ + Prephenate -> 3-(4-Hydroxyphenyl)pyruvate + CO2 + NADH | cytosol | 1.3.1.12 | WP_078239242.1 | -
Prephenate dehydratase | H+ + Prephenate -> CO2 + H2O + Phenylpyruvate | cytosol | 4.2.1.91 | WP_078240347.1 | -
Phospho-L-tyrosine phosphatase (periplasmic) | H2O + Phosphotyrosine -> Phosphate + L-Tyrosine | periplasm | - | WP_078239567.1 | -